Gut microbiome atlas model msp_0541: Riboflavin metabolism
Organism: unclassified Clostridiales 5 (metagenomic species pangenome msp_0541)
9 reactions.
The model file names no subsystems; reactions are grouped by the subsystem or pathway that their identifiers have in BiGG, VMH, KEGG or MetaCyc, so a group may be only a fragment of its pathway.

reaction | equation | compartment | EC | gene rule | PMID
GTP 7,8-8,9-dihydrolase (pyrophosphate-forming) | 3 H2O + GTP => PPi + Formate + H+ + 2,5-Diamino-6-(5'-phosphoribosylamino)-4-pyrimidineone | cytosol | 3.5.4.25 | - | -
2,5-Diamino-6-hydroxy-4-(5-phosphoribosylamino)-pyrimidine | H2O + H+ + 2,5-Diamino-6-(5'-phosphoribosylamino)-4-pyrimidineone => NH3 + 5-Amino-6--5-phosphoribosylaminouracil | cytosol | 3.5.4.26 | - | -
5-amino-6-(5-phosphoribitylamino)uracil:NADP+ 1'-oxidoreductase | NADPH + H+ + 5-Amino-6--5-phosphoribosylaminouracil => NADP + 5-Amino-6--5-phosphoribitylaminouracil | cytosol | 1.1.1.193 | - | -
pyrimidine phosphatase | H2O + 5-Amino-6--5-phosphoribitylaminouracil => Phosphate + H+ + 4--1-D-Ribitylamino-5-aminouracil | cytosol | 3.1.3.- | - | -
6,7-Dimethyl-8-(1-D-ribityl)lumazine:6,7-dimethyl-8-(1-D-ribityl) | 4--1-D-Ribitylamino-5-aminouracil + 3-4-dihydroxy-2-butanone4-phosphate <=> 2 H2O + Phosphate + H+ + 6-7-Dimethyl-8--1-D-ribityllumazine | cytosol | 2.5.1.9 | - | -
3,4-Dihydroxy-2-butanone 4-phosphate synthase | D-Ribulose5-phosphate => Formate + H+ + 3-4-dihydroxy-2-butanone4-phosphate | cytosol | 4.1.99.12 | - | -
ATP:FMN adenylyltransferase | ATP + FMN => PPi + FAD | cytosol | 2.7.7.2 | - | -
Riboflavin-5-phosphate phosphohydrolase (acid optimum) | H2O + FMN => Phosphate + H+ + Riboflavin | cytosol | 3.1.3.2 | - | -
ATP:riboflavin 5'-phosphotransferase | ATP + Riboflavin => ADP + FMN | cytosol | 2.7.1.26 | - | -